Organism: Enterococcus devriesei. Proteins placed by automatic annotation (unreviewed entries).

Sub-pathway: 4-methyl-5-(2-phosphoethyl)-thiazole from 5-(2-hydroxyethyl)-4-methylthiazole
Step 1 of 1: hydroxyethylthiazole kinase (EC 2.7.1.50). Genes: RV00_GL002831 (A0A1L8ST37)
  5-(2-hydroxyethyl)-4-methylthiazole + ATP = 4-methyl-5-(2-phosphooxyethyl)-thiazole + ADP + H(+) [RHEA:24212]

Sub-pathway: thiamine phosphate from 4-amino-2-methyl-5-diphosphomethylpyrimidine and 4-methyl-5-(2-phosphoethyl)-thiazole
Step 1 of 1: thiamine phosphate synthase (EC 2.5.1.3). Genes: thiE (RV00_GL002832, A0A1L8STI3)
  2-[(2R,5Z)-2-carboxy-4-methylthiazol-5(2H)-ylidene]ethyl phosphate + 4-amino-2-methyl-5-(diphosphooxymethyl)pyrimidine + 2 H(+) = thiamine phosphate + CO2 + diphosphate [RHEA:47844]
  4-methyl-5-(2-phosphooxyethyl)-thiazole + 4-amino-2-methyl-5-(diphosphooxymethyl)pyrimidine + H(+) = thiamine phosphate + diphosphate [RHEA:22328]
  2-(2-carboxy-4-methylthiazol-5-yl)ethyl phosphate + 4-amino-2-methyl-5-(diphosphooxymethyl)pyrimidine + 2 H(+) = thiamine phosphate + CO2 + diphosphate [RHEA:47848]

Not placed at a step:
Member: tRNA uracil 4-sulfurtransferase (EC 2.8.1.4). Genes: thiI (RV00_GL002542, A0A1L8SUZ1)
  [ThiI sulfur-carrier protein]-S-sulfanyl-L-cysteine + a uridine in tRNA + 2 reduced [2Fe-2S]-[ferredoxin] + ATP + H(+) = [ThiI sulfur-carrier protein]-L-cysteine + a 4-thiouridine in tRNA + 2 oxidized [2Fe-2S]-[ferredoxin] + AMP + diphosphate [RHEA:24176]
  [ThiS sulfur-carrier protein]-C-terminal Gly-Gly-AMP + S-sulfanyl-L-cysteinyl-[cysteine desulfurase] + AH2 = [ThiS sulfur-carrier protein]-C-terminal-Gly-aminoethanethioate + L-cysteinyl-[cysteine desulfurase] + A + AMP + 2 H(+) [RHEA:43340]
Member: aminopyrimidine aminohydrolase (EC 3.5.99.2). Genes: RV00_GL001171 (A0A1L8SXK7)
  4-amino-5-aminomethyl-2-methylpyrimidine + H2O = 4-amino-5-hydroxymethyl-2-methylpyrimidine + NH4(+) [RHEA:31799]
  thiamine + H2O = 5-(2-hydroxyethyl)-4-methylthiazole + 4-amino-5-hydroxymethyl-2-methylpyrimidine + H(+) [RHEA:17509]

Pathway: thiamine diphosphate biosynthesis (cofactor biosynthesis) in Enterococcus devriesei.
